Target: Atmin
Organism: Rattus norvegicus (translated from human by orthology)
Identifier: F1LN81

Regulation collected from pathway and interaction resources:
- A6J4J4 activates Atmin [BioGRID, SPIKE; PMID 17525732, 15933716, 18728389, 20975950]
- Binding partners, no direction known: A0A0G2K8L3 [SPIKE; PMID 18728389]; Atr [SPIKE; PMID 18728389]